A KEGG organism pathway
Organism: Lentibacter algarum (Prokaryotes > Bacteria > Alphaproteobacteria > Lentibacter)
Projected from a reference pathway through KEGG orthologs, so not all of it need apply to this organism.

Reaction sequence 1 (genes listed for only part of it)
1. D-Erythrose 4-phosphate <=> 4-Phospho-D-erythronate. Reaction R01825. No gene is listed for this step.
2. 4-Phospho-D-erythronate <=> 2-Oxo-3-hydroxy-4-phosphobutanoate. Reaction R04210. No gene is listed for this step.
3. 2-Oxo-3-hydroxy-4-phosphobutanoate <=> O-Phospho-4-hydroxy-L-threonine. O-Phospho-4-hydroxy-L-threonine + 2-Oxoglutarate <=> 2-Oxo-3-hydroxy-4-phosphobutanoate + L-Glutamate (R05085, EC 2.6.1.52). Catalysed by phosphoserine aminotransferase: serC (LentiSH36_00087).
4. O-Phospho-4-hydroxy-L-threonine => 2-Amino-3-oxo-4-phosphonooxybutyrate. O-Phospho-4-hydroxy-L-threonine + NAD+ <=> 2-Amino-3-oxo-4-phosphonooxybutyrate + NADH + H+ (R05681, EC 1.1.1.262). Catalysed by 4-hydroxythreonine-4-phosphate dehydrogenase: pdxA (LentiSH36_01621).
5. 2-Amino-3-oxo-4-phosphonooxybutyrate => 3-Amino-2-oxopropyl phosphate. 2-Amino-3-oxo-4-phosphonooxybutyrate <=> 3-Amino-2-oxopropyl phosphate + CO2 (R07406, EC 1.1.1.262). Catalysed by 4-hydroxythreonine-4-phosphate dehydrogenase: pdxA.
6. 3-Amino-2-oxopropyl phosphate => Pyridoxine phosphate. 3-Amino-2-oxopropyl phosphate + 1-Deoxy-D-xylulose 5-phosphate <=> Pyridoxine phosphate + Orthophosphate + 2 H2O (R05838, EC 2.6.99.2). Catalysed by pyridoxine 5-phosphate synthase: pdxJ (LentiSH36_02246).
7. Pyridoxine phosphate => Pyridoxal phosphate. Pyridoxine phosphate + Oxygen <=> Hydrogen peroxide + Pyridoxal phosphate (R00278, EC 1.4.3.5). Catalysed by pyridoxamine 5'-phosphate oxidase: LentiSH36_00723, pdxH (LentiSH36_01320).

Further reactions
O-Phospho-4-hydroxy-L-threonine => 4-Hydroxy-L-threonine. O-Phospho-4-hydroxy-L-threonine + H2O <=> 4-Hydroxy-L-threonine + Orthophosphate (R05086, EC 4.2.3.1). Catalysed by threonine synthase: thrC (LentiSH36_00296).
Pyridoxine <=> Pyridoxal. Pyridoxine + Oxygen <=> Pyridoxal + Hydrogen peroxide (R01711, EC 1.4.3.5). Catalysed by pyridoxamine 5'-phosphate oxidase: LentiSH36_00723, pdxH.
Pyridoxamine phosphate => Pyridoxal phosphate. Pyridoxamine phosphate + H2O + Oxygen <=> Pyridoxal phosphate + Ammonia + Hydrogen peroxide (R00277, EC 1.4.3.5). Catalysed by pyridoxamine 5'-phosphate oxidase: LentiSH36_00723, pdxH.
Pyridoxamine <=> Pyridoxal. Pyridoxamine + H2O + Oxygen <=> Pyridoxal + Ammonia + Hydrogen peroxide (R01710, EC 1.4.3.5). Catalysed by pyridoxamine 5'-phosphate oxidase: LentiSH36_00723, pdxH.

This pathway is Vitamin B6 metabolism - Lentibacter algarum.
KEGG pathway lalg00750
Class: Metabolism > Metabolism of cofactors and vitamins
